One subsystem of AGORA2 Enorma timonensis GD5, a genome-scale metabolic model of Enorma timonensis GD5, version 2.01: 16 reactions and 21 genes.

reaction | equation | compartment | EC | gene rule | PMID
aldehyde dehydrogenase (aminoacetaldehyde, nad[c]) | Aminoacetaldehyde + H2O + NAD+ <-> Glycine + 2 H+ + NADH | cytosol | 1.2.1.3 | BN423_RS02385 | -
acetaldehyde dehydrogenase (acetylating) | Acetaldehyde + CoA + NAD+ <-> Acetyl-CoA + H+ + NADH | cytosol | 1.2.1.10 | BN423_RS01100 | -
Acetyl-CoA:carbon-dioxide ligase (ADP-forming) | Acetyl-CoA + Carboxybiotin-carboxyl-carrier protein -> Holocarboxylase (biotin covalent bound to Lys residue of apoC) + Malonyl-CoA | cytosol | 6.4.1.2 | BN423_RS10510 and unknown gene | -
Pyruvate-flavodoxin oxidoreductase (EC 1.2.7.-) | Acetyl-CoA + CO2 + Reduced ferredoxin <-> CoA + Oxidized ferredoxin + H+ + Pyruvate | cytosol | 1.2.7.1 | BN423_RS09080 | -
pyruvate formate lyase | CoA + Pyruvate -> Acetyl-CoA + Formate | cytosol | 2.3.1.54 | (BN423_RS05885 or BN423_RS05880) or BN423_RS05875 | -
phosphotransacetylase | Acetyl-CoA + phosphate <-> Acetyl phosphate + CoA | cytosol | 2.3.1.8 | BN423_RS04520 or BN423_RS00665 | -
acetate kinase | Acetate + ATP <-> Acetyl phosphate + ADP | cytosol | 2.7.2.1 | BN423_RS00650 | -
acylphosphatase (2) | Acetyl phosphate + H2O -> Acetate + H+ + phosphate | cytosol | 3.6.1.7 | BN423_RS03325 | -
alcohol dehydrogenase (glycerol) | D-Glyceraldehyde + H+ + NADH <-> Glycerol + NAD+ | cytosol | 1.1.1.1 | BN423_RS05225 or BN423_RS10610 or BN423_RS09715 or BN423_RS08115 or BN423_RS01100 | -
alcohol dehydrogenase (butanol) | butanol + NAD+ <-> Butanal + H+ + NADH | cytosol | 1.1.1.- | unknown gene and (BN423_RS03290 or BN423_RS03515) | -
Hydroxyacylglutathione Hydrolase | H2O + (R)-S-lactoylglutathionate(1-) -> Reduced glutathione + H+ + D-lactate | cytosol | 3.1.2.6 | BN423_RS06705 | -
L-Lactate dehydrogenase, irreversible | 2 Ferricytochrome c + L-lactate -> 2 Ferrocytochrome C + 2 H+ + Pyruvate | cytosol | - | BN423_RS03065 | -
L-Lactate dehydrogenase (ubiquinone) | L-lactate + Ubiquinone-8 -> Pyruvate + Ubiquinol-8 | cytosol | 1.1.2.3 | BN423_RS03065 | -
L-Lactate dehydrogenase (menaquinone) | L-lactate + Menaquinone 8 -> Menaquinol 8 + Pyruvate | cytosol | 1.1.2.3 | BN423_RS03065 | -
Malic Enzyme (NADP) | L-malate + NADP+ -> CO2 + NADPH + Pyruvate | cytosol | 1.1.1.40 | BN423_RS05780 | -
phosphoenolpyruvate carboxylase, reversible | H+ + Oxaloacetate + phosphate <-> CO2 + H2O + Phosphoenolpyruvate | cytosol | 4.1.1.31 | BN423_RS05035 | -

Genes: BN423_RS02385, BN423_RS01100, BN423_RS10510, BN423_RS00650, BN423_RS03325, BN423_RS05225, BN423_RS10610, BN423_RS09715, BN423_RS08115, BN423_RS03290, BN423_RS03515, BN423_RS06705, BN423_RS03065, BN423_RS05780, BN423_RS05885, BN423_RS05880, BN423_RS05875, BN423_RS09080, BN423_RS05035, BN423_RS04520, BN423_RS00665

Subsystem: Pyruvate metabolism